Organism: Rufibacter tibetensis. Proteins placed by automatic annotation (unreviewed entries).

Sub-pathway: dimethylallyl diphosphate from (2E)-4-hydroxy-3-methylbutenyl diphosphate
Step 1 of 1: 4-hydroxy-3-methylbut-2-enyl diphosphate reductase (EC 1.17.7.4). Genes: ispH (DC20_01380, A0A0N7HW01), ispH (DC20_04850, A0A0P0D276)
  dimethylallyl diphosphate + 2 oxidized [2Fe-2S]-[ferredoxin] + H2O = (2E)-4-hydroxy-3-methylbut-2-enyl diphosphate + 2 reduced [2Fe-2S]-[ferredoxin] + 2 H(+) [RHEA:24825]
  isopentenyl diphosphate + 2 oxidized [2Fe-2S]-[ferredoxin] + H2O = (2E)-4-hydroxy-3-methylbut-2-enyl diphosphate + 2 reduced [2Fe-2S]-[ferredoxin] + 2 H(+) [RHEA:24488]

Pathway: dimethylallyl diphosphate biosynthesis (isoprenoid biosynthesis) in Rufibacter tibetensis.
